L-leucine biosynthesis in Clostridium sartagoforme

Class: Amino-acid biosynthesis. Proteins placed by automatic annotation (unreviewed entries).

Sub-pathway: L-leucine from 3-methyl-2-oxobutanoate
Step 1 of 4: 2-isopropylmalate synthase (EC 2.3.3.13). Genes: leuA (E5347_00630, A0A4S2DM04)
  3-methyl-2-oxobutanoate + acetyl-CoA + H2O = (2S)-2-isopropylmalate + CoA + H(+) [RHEA:21524]
Step 2 of 4: 3-isopropylmalate dehydratase (EC 4.2.1.33). Genes: leuD (E5347_10010, A0A4S2DM31), leuC (E5347_10005, A0A4V3RL19)
  (2R,3S)-3-isopropylmalate = (2S)-2-isopropylmalate [RHEA:32287]
Step 3 of 4: 3-isopropylmalate dehydrogenase (EC 1.1.1.85). Genes: leuB (E5347_10015, A0A4S2DK83)
  (2R,3S)-3-isopropylmalate + NAD(+) = 4-methyl-2-oxopentanoate + CO2 + NADH [RHEA:32271]
Step 4 of 4: branched-chain-amino-acid transaminase (EC 2.6.1.42). Genes: E5347_02465 (A0A4S2DMW0)
  L-leucine + 2-oxoglutarate = 4-methyl-2-oxopentanoate + L-glutamate [RHEA:18321]
  L-isoleucine + 2-oxoglutarate = (S)-3-methyl-2-oxopentanoate + L-glutamate [RHEA:24801]
  L-valine + 2-oxoglutarate = 3-methyl-2-oxobutanoate + L-glutamate [RHEA:24813]
